Organism: Magnolia biondii
Source: MapMan bin assignment (PLAZA 5.0)

Genes assigned to this bin (1):
- MBI15_g31118_MAGBIO

MapMan bin: Cell cycle organisation > DNA replication > preinitiation > helicase loading factor (CDC6)
Identifier: 13.2.1.4
Parent bin: Cell cycle organisation > DNA replication > preinitiation
